One subsystem of AGORA2 Hafnia alvei ERR2221402, a genome-scale metabolic model of Hafnia alvei ERR2221402, version 2.01: 3 reactions and 2 genes.
Reactions are grouped by the subsystem they have in other AGORA2 strains.

1. 6, 7-Dihydropteridine Reductase, EC 1.5.1.34
   6,7-dihydrobiopterin + H+ + NADH => NAD+ + 5,6,7,8-tetrahydrobiopterin  (cytoplasm)
   Genes: ERR2221402.contigs.RAST.CDS.1699

2. GTP Cyclohydrolase I, EC 3.5.4.16
   GTP + H2O => 7,8-dihydroneopterin 3-triphosphate(4-) + Formate + H+  (cytoplasm)
   Genes: ERR2221402.contigs.RAST.CDS.1771

3. NADPH:6, 7-Dihydropteridine Oxidoreductase Ec:1.5.1.34
   6,7-dihydrobiopterin + H+ + NADPH => NADP+ + 5,6,7,8-tetrahydrobiopterin  (cytoplasm)
   Genes: ERR2221402.contigs.RAST.CDS.1699

Subsystem: Tetrahydrobiopterin metabolism